Organism: Daucus carota

Inferred computationally, by protein orthology, from the curated rice pathway; names of forms and residue numbers follow that pathway's proteins.

Steps (the source gives no order; links and order are inferred where one step's product is used by another):

1. Localization of GRF4
Reaction: Homologues of GRF4 [cytosol] -> Homologues of GRF4 [nucleoplasm]
Where:
  Homologues of GRF4 = any of LOC108196412, LOC108193001, LOC108206234
Leads to: step 2

2. GRF4 and GIF1 (Transcription factor:coactivator) complex formation
Reaction: Homologues of GRF4 + Homologues of GIF1 -> GRF4:GIF1
Takes place in: nucleoplasm
Where:
  Homologues of GIF1 = any of LOC108197854, LOC108211956
  GRF4:GIF1 = complex of Homologues of GRF4, Homologues of GIF1

3. Localization of SPL13
Reaction: Homologues of SPL13 [cytosol] -> Homologues of SPL13 [nucleoplasm]
Where:
  Homologues of SPL13 = any of LOC108209674, LOC108224238, LOC108194188

4. Localization of SPL14
Reaction: LOC108228126 [cytosol] -> LOC108228126 [nucleoplasm]

5. Localization of GRF6
Reaction: Homologues of GRF6 [cytosol] -> Homologues of GRF6 [nucleoplasm]
Where:
  Homologues of GRF6 = any of LOC108193664, LOC108192775, DCAR_000322

Genes (sub-pathways included) (105): DCAR_000322, DCAR_003993, DCAR_016646, DCAR_023448, DCAR_023449, DCAR_023450, DCAR_026486, LOC108192775, LOC108192898, LOC108193001, LOC108193664, LOC108194188, LOC108195439, LOC108195940, LOC108195962, LOC108196170, LOC108196369, LOC108196412, LOC108196502, LOC108196513, LOC108197317, LOC108197634, LOC108197854, LOC108199285, LOC108199762, LOC108199798, LOC108200255, LOC108200952, LOC108202588, LOC108203008, LOC108203679, LOC108203923, LOC108204091, LOC108204587, LOC108205803, LOC108206013, LOC108206234, LOC108206659, LOC108209014, LOC108209051, LOC108209252, LOC108209410, LOC108209461, LOC108209478, LOC108209505, LOC108209674, LOC108210264, LOC108210608, LOC108210653, LOC108211956, LOC108212357, LOC108213043, LOC108213817, LOC108214321, LOC108214409, LOC108214458, LOC108215036, LOC108215110, LOC108215246, LOC108215277, LOC108215516, LOC108215685, LOC108215728, LOC108216579, LOC108217299, LOC108217357, LOC108217628, LOC108218600, LOC108218761, LOC108218844, LOC108218925, LOC108218944, LOC108219010, LOC108219018, LOC108219594, LOC108219989, LOC108220076, LOC108220171, LOC108220212, LOC108220412, LOC108220516, LOC108220643, LOC108222021, LOC108222798, LOC108222943, LOC108222975, LOC108223073, LOC108223074, LOC108223183, LOC108223326, LOC108223421, LOC108223505, LOC108223592, LOC108223845, LOC108223871, LOC108224238, LOC108226987, LOC108227199, LOC108227235, LOC108227313, LOC108227524, LOC108227728, LOC108227854, LOC108227992, LOC108228126

Pathway: Regulation of seed size
Plant Reactome R-DCA-9035605

Part of: Seed development
Sub-pathways:
- Brassinosteroid signaling
- Auxin signalling